Riboflavin biosynthesis in Agrobacterium tumefaciens str. B6

Class: Cofactor biosynthesis. Proteins placed by automatic annotation (unreviewed entries).

Sub-pathway: 2-hydroxy-3-oxobutyl phosphate from D-ribulose 5-phosphate
Step 1 of 1: 3,4-dihydroxy-2-butanone-4-phosphate synthase (EC 4.1.99.12). Genes: ribB (AGR4A_Cc190171, A0A822UZB0), ribB (AGR4A_Cc50085, A0A822V3F7), ribB (AGR4A_pAt10341, A0A822VDR1)
  D-ribulose 5-phosphate = (2S)-2-hydroxy-3-oxobutyl phosphate + formate + H(+) [RHEA:18457]

Sub-pathway: riboflavin from 2-hydroxy-3-oxobutyl phosphate and 5-amino-6-(D-ribitylamino)uracil
Step 1 of 2: 6,7-dimethyl-8-ribityllumazine synthase (EC 2.5.1.78). Genes: ribH (AGR4A_Cc80210, A0A822V4N6)
  (2S)-2-hydroxy-3-oxobutyl phosphate + 5-amino-6-(D-ribitylamino)uracil = 6,7-dimethyl-8-(1-D-ribityl)lumazine + phosphate + 2 H2O + H(+) [RHEA:26152]

Not placed at a step:
Other members. Genes: ribD (AGR4A_Cc80207, A0A822V643)
